# Protein biosynthesis > ribosome biogenesis > large ribosomal subunit (LSU) > LSU processome > 60S ribosomal subunit cytoplasmic maturation > maturation factor (OLI2)

Organism: Ceratophyllum demersum
Source: MapMan bin assignment (PLAZA 5.0)

Genes assigned to this bin (1):
- CDE07G1104

Identifier: 17.1.2.2.3.6
Parent bin: Protein biosynthesis > ribosome biogenesis > large ribosomal subunit (LSU) > LSU processome > 60S ribosomal subunit cytoplasmic maturation
